L-methionine biosynthesis via salvage pathway in Solihabitans fulvus

Class: Amino-acid biosynthesis. Proteins placed by automatic annotation (unreviewed entries).

Sub-pathway: S-methyl-5-thio-alpha-D-ribose 1-phosphate from S-methyl-5'-thioadenosine (phosphorylase route)
Step 1 of 1: S-methyl-5'-thioadenosine phosphorylase (EC 2.4.2.28). Genes: mtnP (F0L68_34345, A0A5B2WSC2)
  S-methyl-5'-thioadenosine + phosphate = 5-(methylsulfanyl)-alpha-D-ribose 1-phosphate + adenine [RHEA:11852]

Sub-pathway: L-methionine from S-methyl-5-thio-alpha-D-ribose 1-phosphate
Step 2 of 6: methylthioribulose 1-phosphate dehydratase (EC 4.2.1.109). Genes: mtnB (F0L68_29920, A0A5B2WW26)
  5-(methylsulfanyl)-D-ribulose 1-phosphate = 5-methylsulfanyl-2,3-dioxopentyl phosphate + H2O [RHEA:15549]
Step 3 of 6: acireductone synthase (EC 3.1.3.77). Genes: mtnC (F0L68_29915, A0A5B2WUH7)
  5-methylsulfanyl-2,3-dioxopentyl phosphate + H2O = 1,2-dihydroxy-5-(methylsulfanyl)pent-1-en-3-one + phosphate [RHEA:21700]
Step 5 of 6: acireductone dioxygenase (Fe(2+)-requiring) (EC 1.13.11.54); acireductone dioxygenase (Ni(2+)-requiring) (EC 1.13.11.53). Genes: mtnD (F0L68_29925, A0A5B2WUT4)
  1,2-dihydroxy-5-(methylsulfanyl)pent-1-en-3-one + O2 = 4-methylsulfanyl-2-oxobutanoate + formate + 2 H(+) [RHEA:24504]
  1,2-dihydroxy-5-(methylsulfanyl)pent-1-en-3-one + O2 = 3-(methylsulfanyl)propanoate + CO + formate + 2 H(+) [RHEA:14161]
